Galactose metabolism in Dorea formicigenerans ERR2221257
Subsystem of AGORA2 Dorea formicigenerans ERR2221257, a genome-scale metabolic model of Dorea formicigenerans ERR2221257, version 2.01. It holds 5 reactions and 5 genes.

1. b-galactosidase (LACZ), EC 3.2.1.23
   Water + Lactose => D-Galactose + D-glucose  (cytosol)
   Genes: ERR2221257.contigs.RAST.CDS.1450 or ERR2221257.contigs.RAST.CDS.1360

2. Galactokinase (GALK), EC 2.7.1.6
   ATP + D-Galactose => ADP + D-galactopyranose 1-phosphate + proton  (cytosol)
   Genes: ERR2221257.contigs.RAST.CDS.367

3. Galactose-1-Phosphate Uridylyltransferase (GALT), EC 2.7.7.10, 2.7.7.64
   D-galactopyranose 1-phosphate + proton + UTP <=> Diphosphate + UDP-D-galactose(2-)  (cytosol)
   Genes: ERR2221257.contigs.RAST.CDS.368

4. UDPglucose 4-Epimerase (UDPG4E), EC 5.1.3.2
   UDPglucose <=> UDP-D-galactose(2-)  (cytosol)
   Genes: ERR2221257.contigs.RAST.CDS.581

5. UDPglucose-Hexose-1-Phosphate Uridylyltransferase (UGLT), EC 2.7.7.12
   D-galactopyranose 1-phosphate + UDPglucose <=> D-Glucose 1-phosphate + UDP-D-galactose(2-)  (cytosol)